Inositol phosphate metabolism - Gluconobacter frateurii
KEGG pathway gfa00562
Organism: Gluconobacter frateurii (Prokaryotes > Bacteria > Alphaproteobacteria > Gluconobacter)
Genes are placed on KEGG's reference pathway by orthology. The organism may not use every step.
Class: Metabolism > Carbohydrate metabolism

## Reactions
* 1D-myo-Inositol 3-phosphate => myo-Inositol. 1D-myo-Inositol 3-phosphate + H2O <=> myo-Inositol + Orthophosphate (R01187, EC 3.1.3.25). Catalysed by myo-inositol-1(or 4)-monophosphatase: MKW11_01300, MKW11_10595.
* 1-Phosphatidyl-D-myo-inositol => Inositol 1-phosphate. 1-Phosphatidyl-D-myo-inositol + H2O <=> Inositol 1-phosphate + 1,2-Diacyl-sn-glycerol (R03332, EC 3.1.4.3). Catalysed by phospholipase C: MKW11_13770, MKW11_13785, MKW11_13965.
* Inositol 1-phosphate => myo-Inositol. Inositol 1-phosphate + H2O <=> myo-Inositol + Orthophosphate (R01185, EC 3.1.3.25). Catalysed by myo-inositol-1(or 4)-monophosphatase: MKW11_01300, MKW11_10595.
* 2,4,6/3,5-Pentahydroxycyclohexanone <=> 3D-3,5/4-Trihydroxycyclohexane-1,2-dione. 2,4,6/3,5-Pentahydroxycyclohexanone <=> 3D-3,5/4-Trihydroxycyclohexane-1,2-dione + H2O (R02782, EC 4.2.1.44). Catalysed by inosose dehydratase: iolE (MKW11_02650).
* 3D-3,5/4-Trihydroxycyclohexane-1,2-dione => 5-Deoxy-D-glucuronate. 3D-3,5/4-Trihydroxycyclohexane-1,2-dione + H2O <=> 5-Deoxy-D-glucuronate (R08603, EC 3.7.1.22). Catalysed by 3D-(3,5/4)-trihydroxycyclohexane-1,2-dione acylhydrolase (decyclizing): iolD (MKW11_02655).
* 5-Deoxy-D-glucuronate <=> 2-Deoxy-5-keto-D-gluconic acid (R08503, EC 5.3.1.30). Catalysed by 5-deoxy-glucuronate isomerase: iolB (MKW11_02645).
* 2-Deoxy-5-keto-D-gluconic acid => 2-Deoxy-5-keto-D-gluconic acid 6-phosphate. 2-Deoxy-5-keto-D-gluconic acid + ATP <=> 2-Deoxy-5-keto-D-gluconic acid 6-phosphate + ADP (R05661, EC 2.7.1.92). Catalysed by 5-dehydro-2-deoxygluconokinase: iolC (MKW11_02660).
* Glycerone phosphate => D-Glyceraldehyde 3-phosphate. D-Glyceraldehyde 3-phosphate <=> Glycerone phosphate (R01015, EC 5.3.1.1). Catalysed by triosephosphate isomerase (TIM): tpiA (MKW11_14380).
* myo-Inositol 4-phosphate => myo-Inositol. myo-Inositol 4-phosphate + H2O <=> myo-Inositol + Orthophosphate (R01186, EC 3.1.3.25). Catalysed by myo-inositol-1(or 4)-monophosphatase: MKW11_01300, MKW11_10595.
* Phytic acid => Inositol 1,2,3,5,6-pentakisphosphate. Phytic acid + H2O <=> Inositol 1,2,3,5,6-pentakisphosphate + Orthophosphate (R03372, EC 3.1.3.26). Catalysed by 4-phytase / acid phosphatase: MKW11_05760.
